AGORA2 Bacteroides uniformis str 3978 T3 i: Unassigned
Organism: Bacteroides uniformis str 3978 T3 i
4 reactions and 6 genes.

1. Oxaloacetate Decarboxylase (OAADC), EC 1.1.1.38, 1.1.1.40, 4.1.1.-, 4.1.1.3
   proton + Oxaloacetate → Carbon dioxide + Pyruvate  (cytosol)
   Genes: M093_RS13510 or (M093_RS13505 or M093_RS05720) or M093_RS13500
   KEGG R00219; MetaNetX MNXR102097

2. ATP:(R)-Glycerate 3-Phosphotransferase Ec:2.7.1.31 (r0339)
   ATP + D-glycerate → 3-Phospho-D-glycerate + ADP + proton  (cytosol)
   Genes: M093_RS05335
   MetaNetX MNXR2756

3. Isocitrate:NADP+ Oxidoreductase (Decarboxylating) Ec:1.1.1.42 (r0422)
   Isocitrate + Nicotinamide adenine dinucleotide phosphate ⇌ oxalatosuccinate(3-) + proton + Nicotinamide adenine dinucleotide phosphate - reduced  (cytosol)
   Genes: M093_RS11940
   KEGG R01899; MetaNetX MNXR105340

4. Oxalosuccinate:NADP+ Oxidoreductase (Decarboxylating) Ec:1.1.1.42 (r0082)
   oxalatosuccinate(3-) + proton → 2-Oxoglutarate + Carbon dioxide  (cytosol)
   Genes: M093_RS11940
   KEGG R00268; MetaNetX MNXR105305

Genes: M093_RS13510, M093_RS13505, M093_RS05720, M093_RS13500, M093_RS11940, M093_RS05335